A KEGG organism pathway
Organism: Paraburkholderia acidiphila (Prokaryotes > Bacteria > Betaproteobacteria > Paraburkholderia)
Projected from a reference pathway through KEGG orthologs, so not all of it need apply to this organism.

## Reactions
- Feruloyl-CoA => 4-Hydroxy-3-methoxyphenyl-beta-hydroxypropanoyl-CoA. Feruloyl-CoA + H2O <=> 4-Hydroxy-3-methoxyphenyl-beta-hydroxypropanoyl-CoA (R05772, EC 4.1.2.61). Catalysed by feruloyl-CoA hydratase/lyase: FAZ97_28995.
- 4-Hydroxy-3-methoxyphenyl-beta-hydroxypropanoyl-CoA <=> 4-Hydroxy-3-methoxy-benzaldehyde + Acetyl-CoA (R05773, EC 4.1.2.61). Catalysed by feruloyl-CoA hydratase/lyase: FAZ97_28995.

This pathway is Biosynthesis of various alkaloids - Paraburkholderia acidiphila.
KEGG pathway pacp00996
Class: Metabolism > Biosynthesis of other secondary metabolites
